A pathway in Danio rerio.

Steps of the pathway (the order is not curated; it follows the arrows of the diagram):
1. faslg is linked to (fadd, casp10, daxx, faf1, FAS)
2. Stress -> ROS (dashed line)
3. CYCS -> (apaf1, casp9)
4. (apaf1, casp9) -> casp3b
5. casp3b is linked to casp3b
6. casp3b -> Proteasome
7. casp3b -> [Apoptosis]
8. casp3b -> casp6b.1
9. casp3b -> pak1
10. casp3b -> parp1 + rb1 + sptan1 + prkdc + dffa + ARHGDIB
11. casp6b.1 -> (lmnb1, lmnb2, lmna)
12. Proteasome -> NFK-B Pathway
13. NFK-B Pathway -> Cell Survival
14. (IL1A, tnfb) -> mapkapk2a (promoted by Stress; dashed line)
15. daxx -> map2k4a
16. map2k4a -> mapk8a (also taking part, side not shown in the drawing: Phosphate)
17. mapk8a -> jun (also taking part, side not shown in the drawing: Phosphate)
18. daxx -> (fadd, casp10, daxx, faf1, FAS) (inhibited by hspb1)
19. faf1 -> (fadd, casp10, daxx, faf1, FAS) (inhibited by NFX1)
20. CASP8 -> CASP8 (inhibited by NFX1, cflarb)
21. CASP8 -> casp3b
22. CASP8 -> casp7
23. casp7 -> map3k1
24. map3k1 -> map2k4a (also taking part, side not shown in the drawing: Phosphate)
25. casp10 -> casp7
26. Glutathione -| ROS (promoted by hspb1)
27. cflarb -| fadd
28. hspb1 -> hspb1 (with mapkapk2a, mapkapk3)
29. Ceramide -> map3k7
30. map3k7 -> map2k4a (also taking part, side not shown in the drawing: Phosphate)
31. MIR34C -> CYCS (PMID 18803879)
32. hspb1 -> hspb1
33. hspb1 -> hspb1 + Phosphate
34. hspb1 -> Proteasome
35. (pak1, pak2b) -> map3k1 (also taking part, side not shown in the drawing: Phosphate)
36. dffb -> dffb
37. dffb -> DNA presentation
38. DNA presentation -> [Apoptosis]
39. apaf1 -> apaf1

Gene products (38): sptan1, faf1, casp7, hspb1, ripk2, dffb, pak1, apaf1, daxx, mapkapk2a, casp8, parp1, dffa, faslg, fadd, casp10, rb1, actc1a, mapk8a, jun, mapkapk3, map2k4a, casp6b.1, pak2b, map3k7, lmnb1, lmnb2, casp9, cflarb, mir34c, bcl2a, map3k1, casp3b, tnfb, prkdc, lmna, nfx1, fas

Small molecules: Phosphate, Glutathione, Ceramide

This is the pathway: Fas ligand pathway and stress induction of heat shock proteins
Danio rerio pathway, WikiPathways WP314
This pathway was inferred from Homo sapiens pathway WP314.gpml (WP314_r141702) with a 83.0% conversion rate.
Classified as: FasL mediated signaling pathway; stress response pathway

This pathway describes the Fas induced apoptosis and interplay with Hsp27 in response to stress.

More info: BioCarta.

Proteins on this pathway have targeted assays available via the CPTAC Assay Portal

Linked pathways: Apoptosis
Diagram labels: FAS pathway; Stress induction of HSP regulation; Extracellular; Mitochondria Pathway; 3x-P; Necrosis; Apoptosome; Cytoplasm; Nucleus
Notes on components:
- sptan1: Interim Symbol: Spna1 predicted and Name: spectrin alpha 1 (predicted)
- ripk2: receptor (TNFRSF)-interacting serine-threonine kinase 2
- ARHGDIB: Interim Symbol: Arhgdib predicted and Name: Rho, GDP dissociation inhibitor (GDI) beta (predicted)
References:
- Ji Q et al. (2008) Restoration of tumor suppressor miR-34 inhibits human p53-mutant gastric cancer tumorspheres. BMC Cancer. PMID 18803879
- Creagh EM et al. (2000) Heat shock proteins--modulators of apoptosis in tumour cells. Leukemia. PMID 10914538